One subsystem of EMBL GEMs Komagataeibacter medellinensis NBRC 3288, a genome-scale metabolic model of Komagataeibacter medellinensis NBRC 3288: 10 reactions and 1 gene.
The model file names no subsystems; reactions are grouped by the subsystem or pathway that their identifiers have in BiGG, VMH, KEGG or MetaCyc, so a group may be only a fragment of its pathway.

- (R)-3-Hydroxydecanoyl-[acyl-carrier protein] + CoA ⇌ Acyl carrier protein + (R)-Hydroxydecanoyl-CoA in the cytosol. 3 Hydroxyacyl ACPCoA Transacylase, no gene assigned.
- (R)-3-Hydroxydodecanoyl-[acyl-carrier protein] + CoA ⇌ Acyl carrier protein + (R)-3-Hydroxydodecanoyl-CoA in the cytosol. 3 Hydroxyacyl ACPCoA Transacylase, no gene assigned.
- (R)-3-Hydroxytetradecanoyl-[acyl-carrier protein] + CoA ⇌ Acyl carrier protein + (R)-3-hydroxytetradecanoyl-coa in the cytosol. 3 Hydroxyacyl ACPCoA Transacylase, no gene assigned.
- (R)-3-Hydroxyhexanoyl-[acyl-carrier protein] + CoA ⇌ Acyl carrier protein + (R)-Hydroxyhexanoyl-CoA in the cytosol. 3 Hydroxyacyl ACPCoA Transacylase, no gene assigned.
- (R)-3-Hydroxyoctanoyl-[acyl-carrier protein] + CoA ⇌ Acyl carrier protein + (R)-Hydroxyoctanoyl-CoA in the cytosol. 3 Hydroxyacyl ACPCoA Transacylase, no gene assigned.
- 3-Oxooctanoyl-CoA + H+ + NADPH ⇌ NADP+ + (R)-Hydroxyoctanoyl-CoA in the cytosol. 3R  3 Hydroxyacyl CoANADP oxidoreductase (EC 1.1.1.36), encoded by WP_014104043.1.
- 3-Oxohexanoyl-CoA + H+ + NADPH ⇌ NADP+ + (R)-Hydroxyhexanoyl-CoA in the cytosol. 3R  3 Hydroxyacyl CoANADP oxidoreductase (EC 1.1.1.36), encoded by WP_014104043.1.
- 3-Oxotetradecanoyl-CoA + H+ + NADPH ⇌ NADP+ + (R)-3-hydroxytetradecanoyl-coa in the cytosol. 3R  3 Hydroxyacyl CoANADP oxidoreductase (EC 1.1.1.36), encoded by WP_014104043.1.
- 3-Oxododecanoyl-CoA + H+ + NADPH ⇌ NADP+ + (R)-3-Hydroxydodecanoyl-CoA in the cytosol. R  Hydroxyacyl CoANADP oxidoreductase, encoded by WP_014104043.1.
- 3-Oxodecanoyl-CoA + H+ + NADPH ⇌ NADP+ + (R)-Hydroxydecanoyl-CoA in the cytosol. 3R  3 Hydroxyacyl CoANADP oxidoreductase (EC 1.1.1.36), encoded by WP_014104043.1.

Subsystem: PHAs Metabolism